MapMan bin: Redox homeostasis > glutathione-based redox regulation > glutathione S-transferase activities > class tau glutathione S-transferase
Species: Beta vulgaris subsp. vulgaris
Database: MapMan bin assignment (MapMan store resource 534)
Identifier: 10.3.3.3
Parent bin: Redox homeostasis > glutathione-based redox regulation > glutathione S-transferase activities

Genes assigned to this bin (31):
- bv_015440_wpzq
- bv5_114830_jraa
- bv7_166450_rnzo
- bv_009580_arzk
- bv6_154910_akcu
- bv4_077090_iome
- bv6_154930_rjdp
- bv6_154920_cdaj
- bv4_096480_fznp
- bv_005270_awxc
- bv7_178130_dngz
- bv6_154940_kksn
- bv5_114890_fxun
- bv5_114920_tyws
- bv5_114860_jsyf
- bv5_114900_zudp
- bv4_095790_kscz
- bv5_114880_hhkz
- bv3_069410_iseq
- bv5_114870_kdec
- bv4_094330_juiz
- bv6_151700_epah
- bv4_095800_rgfa
- bv7_165490_giri
- bv_010890_doqw
- bv_005280_xxuf
- bv4_095830_aore
- bv7_166460_turi
- bv5_114850_thze
- bv7_173050_wmza
- bv5_114910_fumy
